A KEGG organism pathway
Organism: Pseudoalteromonas viridis (Prokaryotes > Bacteria > other Gammaproteobacteria > Pseudoalteromonas)
Derived from the reference map by orthology, which does not show that the pathway is active here.

[Genes]
  secY (J5X90_04315): preprotein translocase subunit SecY [K03076]
  secE (J5X90_07005): preprotein translocase subunit SecE [K03073]
  secG (J5X90_12785): preprotein translocase subunit SecG [K03075]
  secD (J5X90_08320): protein translocase subunit SecD [K03072]
  secF (J5X90_08325): protein translocase subunit SecF [K03074]
  yajC (J5X90_08315): preprotein translocase subunit YajC [K03210]
  yidC (J5X90_05490): membrane protein insertase YidC [K03217]
  secA (J5X90_03435): preprotein translocase subunit SecA [K03070; EC 7.4.2.8]
  secB (J5X90_02665): protein-export chaperone SecB [K03071]
  ffh (J5X90_17855): signal recognition particle protein [K03106; EC 3.6.5.4]
  ffs (J5X90_12135): signal recognition particle sRNA small type [K01983]
  ftsY (J5X90_08465): signal recognition particle-docking protein FtsY [K03110]
  tatA (J5X90_04785): Sec-independent protein translocase subunit TatA [K03116]
  tatB (J5X90_04790): Sec-independent protein translocase subunit TatB [K03117]
  tatC (J5X90_04795): twin-arginine translocase subunit TatC [K03118]
  lepB (J5X90_17565): signal peptidase I [K03100; EC 3.4.21.89]
  lspA (J5X90_04980): signal peptidase II [K03101; EC 3.4.23.36]
  lspA (J5X90_17965): signal peptidase II [K03101; EC 3.4.23.36]

The pathway described above: Protein export - Pseudoalteromonas viridis
KEGG pathway pvb03060
Class: Genetic Information Processing > Folding, sorting and degradation

The protein export is the active transport of proteins from the cytoplasm to the exterior of the cell, or to the periplasmic compartment in Gram-negative bacteria. The sec dependent pathway is the general protein export system that transports newly synthesized proteins into or across the cell membrane. The translocation channel is formed from a conserved trimeric membrane protein complex, called the Sec61/SecY complex. The twin-arginine translocation (Tat) pathway is another protein transport system that transports folded proteins in bacteria, archaea, and chloroplasts. Many Tat systems comprise three functionally different membrane proteins, TatA, TatB, and TatC, but TatA and TatE seem to have overlapping functions, with TatA having by far the more important role.
